Gut microbiome atlas model msp_0778: Glycerophospholipid metabolism
Organism: unclassified Faecalibacterium (metagenomic species pangenome msp_0778)
11 reactions.
The model file names no subsystems; reactions are grouped by the subsystem or pathway that their identifiers have in BiGG, VMH, KEGG or MetaCyc, so a group may be only a fragment of its pathway.

reaction | equation | compartment | EC | gene rule | PMID
rxn00611: sn-Glycerol-3-phosphate:NAD+ 2-oxidoreductase | NADH + H+ + Glycerone-phosphate -> NAD + Glycerol-3-phosphate | cytosol | 1.1.1.8, 1.1.1.94, 1.1.1.261 | - | -
rxn06045: CDPdiacylglycerol:sn-glycerol-3-phosphate 3-phosphatidyltransferase | Glycerol-3-phosphate + CDP-diacylglycerol -> CMP + Phosphatidylglycerophosphate | cytosol | 2.7.8.5 | - | -
rxn06080: Phosphatidylglycerophosphate phosphohydrolase | H2O + Phosphatidylglycerophosphate -> Phosphate + H+ + Phosphatidylglycerol | cytosol | 3.1.3.27 | - | -
rxn07267: cardiolipin synthase | 2 Phosphatidylglycerol <-> Glycerol + Cardiolipin | cytosol | 2.7.8.- | - | -
rxn00758: sn-Glycero-3-phosphocholine glycerophosphohydrolase | H2O + Glycerophosphocholine -> Glycerol-3-phosphate + Choline | cytosol | 3.1.4.2, 3.1.4.46 | - | -
rxn01073: sn-Glycero-3-phosphoethanolamine glycerophosphohydrolase | H2O + Glycerophosphoethanolamine -> Glycerol-3-phosphate + Aminoethanol | cytosol | 3.1.4.2, 3.1.4.46 | - | -
rxn01380: CTP:choline-phosphate cytidylyltransferase | CTP + Phosphocholine <-> PPi + CDPcholine | cytosol | 2.7.7.15 | - | -
rxn06043: CTP:phosphatidate cytidyltransferase | CTP + 1,2-diacyl-sn-glycerol 3-phosphate <-> PPi + CDP-diacylglycerol | cytosol | 2.7.7.41 | - | -
rxn05970: S-Adenosyl-L-methionine:phosphatidyl-N-methylethanolamine | S-Adenosyl-homocysteine + H+ + Lecithin -> S-Adenosyl-L-methionine + Phosphatidyl-N-dimethylethanolamine | cytosol | 2.1.1.71 | - | -
rxn06091: S-Adenosyl-L-methionine:phosphatidylethanolamine N-methyltransferase | S-Adenosyl-L-methionine + Phosphatidylethanolamine -> S-Adenosyl-homocysteine + H+ + Phosphatidyl-N-methylethanolamine | cytosol | 2.1.1.17 | - | -
rxn06376: S-Adenosyl-L-methionine:phosphatidyl-N-methylethanolamine | S-Adenosyl-L-methionine + Phosphatidyl-N-methylethanolamine <-> S-Adenosyl-homocysteine + Phosphatidyl-N-dimethylethanolamine | cytosol | 2.1.1.71 | - | -